Path2Models BMID000000141859: Propanoate metabolism
Organism: Malassezia globosa (strain ATCC MYA-4612 / CBS 7966)
11 reactions and 10 genes.
The model assigns no subsystems; reactions are grouped by the KEGG pathway of their KEGG reaction, so a group may be only a fragment of its pathway. Arrows are two-way because the pipeline did not curate directions.

reaction | equation | compartment | EC | gene rule | PMID
MNXR341_i: Acetyl-CoA:acetyl-CoA C-acetyltransferase | CoA + acetoacetyl-CoA(4-) <-> 2 acetyl-CoA(4-) | intracellular | 2.3.1.16, 2.3.1.9 | MGL_0566 | -
MNXR358_i: Acetyl-CoA:carbon-dioxide ligase (ADP-forming) | H(+) + malonyl-CoA(5-) + ADP + phosphate <-> acetyl-CoA(4-) + ATP + bicarbonate | intracellular | 6.4.1.2 | MGL_3561 or MGL_4140 | -
MNXR160_i: R03158 | H(+) + CoA + 3-hydroxypropanoate <-> 3-hydroxypropanoyl-CoA(4-) + H2O | intracellular | 3.1.2.4 | MGL_0355 | -
MNXR32735_i: beta-alanine:2-oxoglutarate aminotransferase | 3-oxopropanoate + L-glutamate <-> beta-alanine zwitterion + 2-oxoglutarate | intracellular | 2.6.1.19, 2.6.1.55 | MGL_2651 | -
MNXR738_i: L-Alanine:3-oxopropanoate aminotransferase | 3-oxopropanoate + L-alanine zwitterion <-> beta-alanine zwitterion + pyruvate | intracellular | 2.6.1.18 | MGL_2651 | -
MNXR3440_i: 2-Hydroxybutane-1,2,3-tricarboxylate hydro-lyase | (2R,3S)-2-methylcitrate <-> (Z)-but-2-ene-1,2,3-tricarboxylate + H2O | intracellular | 4.2.1.79 | MGL_1596 | -
MNXR5630_i: Propionyladenylate:CoA propionyltransferase | H(+) + AMP + propionyl-CoA(4-) <-> CoA + propanoyl-AMP(1-) | intracellular | 6.2.1.1, 6.2.1.17 | MGL_0349 | -
MNXR5887_i: ATP:propanoate adenylyltransferase | H(+) + ATP + propionate <-> diphosphate(3-) + propanoyl-AMP(1-) | intracellular | 2.8.3.1, 6.2.1.1, 6.2.1.17 | MGL_0349 | -
MNXR59645_i: Propanoyl-CoA:(acceptor) 2,3-oxidoreductase | Electron-transferring flavoprotein + propionyl-CoA(4-) <-> a reduced electron-transfer flavoprotein + acryloyl-CoA(4-) | intracellular | 1.3.8.7, 1.3.99.3 | MGL_3154 | -
MNXR4958_i: Succinate:CoA ligase (ADP-forming) | ADP + phosphate + succinyl-CoA(5-) <-> CoA + succinate(2-) + ATP | intracellular | 6.2.1.4, 6.2.1.5 | MGL_2351 or MGL_3165 | -
MNXR55927_i: Succinate:CoA ligase (GDP-forming) | H(+) + CoA + succinate(2-) + GTP <-> GDP(2-) + phosphate + succinyl-CoA(5-) | intracellular | 6.2.1.4 | MGL_2351 or MGL_3165 | -

Genes: MGL_2351, MGL_3165, MGL_0566, MGL_0355, MGL_2651, MGL_3561, MGL_4140, MGL_1596, MGL_0349, MGL_3154